Siroheme biosynthesis in Salipaludibacillus keqinensis

Class: Porphyrin-containing compound metabolism. Proteins placed by automatic annotation (unreviewed entries).

Sub-pathway: sirohydrochlorin from precorrin-2
Step 1 of 1: precorrin-2 dehydrogenase (EC 1.3.1.76). Genes: CR194_19045 (A0A323T7X7)
  precorrin-2 + NAD(+) = sirohydrochlorin + NADH + 2 H(+) [RHEA:15613]
